Mtres1
Organism: Mus musculus (translated from human by orthology)
Evidence: text mining, prediction, high-throughput screens or automatic expansion of pathway diagrams; not curated as such by hand
Identifier: Q9CQF4
Protein name: Mitochondrial transcription rescue factor 1

Text-mined or predicted regulation:
- Transcription factors without a cited paper, each regulates transcription of Mtres1: Ctcf [ENCODE-proximal, PAZAR, DoRothEA confidence D]; E2f1, E2f4, Egr1, Ets1, Fos, Foxa1, Foxp1, Hnf4a, Mitf, Prdm14, Stat1, Tfap2c [PAZAR, DoRothEA confidence D]; Esr1 [JASPAR, PAZAR, DoRothEA confidence C]